MapMan bin: RNA biosynthesis > RNA polymerase II-dependent transcription > transcription co-activation > MEDIATOR complex > regulatory kinase module > component MED12
Species: Helianthus annuus
Database: MapMan bin assignment (PLAZA 5.0)
Identifier: 15.3.4.4.4.1
Parent bin: RNA biosynthesis > RNA polymerase II-dependent transcription > transcription co-activation > MEDIATOR complex > regulatory kinase module

Genes assigned to this bin (2):
- HanXRQChr03g0093461
- HanXRQChr13g0426551
